A KEGG organism pathway
Organism: Equus przewalskii (Przewalski's horse) (Eukaryotes > Animals > Mammals > Perissodactyla)
The steps and any description are KEGG's general ones. This genome's genes are matched to them by orthology.

## Interactions and regulation (reference wiring, genes placed by orthology)
* VAMP2 binds STX4.
* 103565402 [GNAS]/103547036 [GNAS] activates ADCY6/ADCY3/ADCY9.
* ADCY6/ADCY3/ADCY9 activates 3',5'-Cyclic AMP.
* 3',5'-Cyclic AMP activates PRKACB/PRKACA.
* PRKACB/PRKACA activates ARHGDIA/ARHGDIG/ARHGDIB and CREB1 group (CREB1, CREB3L1, CREB3, CREB3L2, CREB3L4, CREB5).
* PRKACB/PRKACA activates AQP2 by phosphorylation.
* CREB1 group induces expression of AQP2.

## Genes
* 103565402: guanine nucleotide-binding protein G(s) subunit alpha [K04632]
* 103547036: neuroendocrine secretory protein 55 [K04632]
* ADCY6 (103563634): adenylate cyclase 6 [K08046; EC 4.6.1.1]
* ADCY3 (103547823): adenylate cyclase 3 [K08043; EC 4.6.1.1]
* ADCY9 (103553014): adenylate cyclase 9 [K08049; EC 4.6.1.1]
* PRKACB (103557289): protein kinase cAMP-activated catalytic subunit beta [K04345; EC 2.7.11.11]
* PRKACA (103565953): protein kinase cAMP-activated catalytic subunit alpha [K04345; EC 2.7.11.11]
* ARHGDIA (103551095): Rho GDP dissociation inhibitor alpha [K12462]
* ARHGDIG (103563145): Rho GDP dissociation inhibitor gamma [K12462]
* ARHGDIB (103542150): Rho GDP dissociation inhibitor beta [K12462]
* CREB1 (103548908): cAMP responsive element binding protein 1 [K05870]
* CREB3L1 (103566499): cAMP responsive element binding protein 3 like 1 [K09048]
* CREB3 (103560297): cAMP responsive element binding protein 3 [K09048]
* CREB3L2 (103564266): cAMP responsive element binding protein 3 like 2 [K09048]
* CREB3L4 (103555399): cAMP responsive element binding protein 3 like 4 [K09048]
* CREB5 (103549839): cAMP responsive element binding protein 5 [K09047]
* AQP2 (103546175): aquaporin-2 [K09865]
* RAB11A (103552572): ras-related protein Rab-11A [K07904]
* RAB11B (103563448): RAB11B, member RAS oncogene family [K07905]
* DYNC1H1 (103556450): dynein cytoplasmic 1 heavy chain 1 [K10413]
* DYNC1I1 (103555009): dynein cytoplasmic 1 intermediate chain 1 [K10415]
* DYNC1I2 (103555657): dynein cytoplasmic 1 intermediate chain 2 [K10415]
* DYNC1LI2 (103542646): dynein cytoplasmic 1 light intermediate chain 2 [K10416]
* DYNC1LI1 (103564814): dynein cytoplasmic 1 light intermediate chain 1 [K10416]
* DYNC2LI1 (103547789): dynein cytoplasmic 2 light intermediate chain 1 [K10417]
* DYNLL1 (103540545): dynein light chain LC8-type 1 [K10418]
* DYNLL2 (103546334): dynein light chain LC8-type 2 [K10418]
* DCTN1 (103564989): dynactin subunit 1 [K04648]
* DCTN2 (103559781): dynactin subunit 2 [K10424]
* DCTN4 (103549108): dynactin subunit 4 [K10426]
* DCTN5 (103562659): dynactin subunit 5 [K10427]
* DCTN6 (103543569): dynactin subunit 6 [K10428]
* VAMP2 (103564286): vesicle associated membrane protein 2 [K13504]
* NSF (103552910): N-ethylmaleimide sensitive factor, vesicle fusing ATPase [K06027; EC 3.6.4.6]
* STX4 (103547237): syntaxin 4 [K13502]
* RAB5A (103559349): RAB5A, member RAS oncogene family [K07887]
* RAB5B (103560194): RAB5B, member RAS oncogene family [K07888]
* RAB5C (103550370): RAB5C, member RAS oncogene family [K07889]
* AQP4 (103541007): aquaporin 4 [K09866]
* AQP3 (103555016): aquaporin 3 (Gill blood group) [K09876]

## Compounds on the reference map, across all species
H2O; 3',5'-Cyclic AMP

Name of this pathway: Vasopressin-regulated water reabsorption - Equus przewalskii (Przewalski's horse)
KEGG pathway epz04962
Class: Organismal Systems > Excretory system

In the kidney, the antidiuretic hormone vasopressin (AVP) is a critical regulator of water homeostasis by controlling the water movement from lumen to the interstitium for water reabsorption and adjusting the urinary water excretion. In normal physiology, AVP is secreted into the circulation by the posterior pituitary gland, in response to an increase in serum osmolality or a decrease in effective circulating volume. When reaching the kidney, AVP binds to V2 receptors on the basolateral surface of the collecting duct epithelium, triggering a G-protein-linked signaling cascade, which leads to water channel aquaporin-2 (AQP2) vesicle insertion into the apical plasma membrane. This results in higher water permeability in the collecting duct and, driven by an osmotic gradient, pro-urinary water then passes the membrane through AQP2 and leaves the cell on the basolateral side via AQP3 and AQP4 water channels, which are constitutively expressed on the basolateral side of these cells. When isotonicity is restored, reduced blood AVP levels results in AQP2 internalization, leaving the apical membrane watertight again.

## Related pathways
* Endocytosis; Tight junction
